momilactone A biosynthesis

Organism: Zea mays
Source: CornCyc table of 20230103 (computationally predicted pathway/genome database)

Identifier: PWY-7477
Pathway class: Terpenoid Phytoalexin Biosynthesis
Linked pathways: (-)-9β-pimara-7,15-diene -> diterpene phytoalexins precursors biosynthesis
Expected taxonomic range: Embryophyta
Expected taxonomic range: Embryophyta
References: PMID 16956633, 12126415, 18071239, 19820317, 19662496, 20921179, 18216259, 20615111, 15341631, 15542489, 17141283, 19635799, 17498837, 18045629, 12226190, 15077625, 12081533, 12809715, 21758010, 21175892, 22215681, 17872948, 21620514, 19232772

Summary (from the reference record of this pathway):
Rice (Oryza sativa) is capable of producing a broad scope of about 15 different types of antimicrobial compounds in response to pathogenic attacks, for instance by the rice blast fungus Magnaporthe oryzae [PMID 16956633, 20615111]. Apart from the flavanone (S)-sakuranetin (see sakuranetin biosynthesis) all other phytoalexins formed in rice are diterpenoids such as momilactones (this pathway), phytocassanes (see phytocassanes biosynthesis, shared reactions), oryzalide (see oryzalide A biosynthesis) and oryzalexine (see oryzalexin D and E biosynthesis, oryzalexin A, B, and C biosynthesis, oryzalexin S). The latter belong to the labdane-related diterpenoids which basic formation is realized by bicyclyzation of geranylgeranyl diphosphate catalyzed by copalyl/labdadienyl diphosphate synthases (CPS) [PMID 15341631, 15542489]. The further cyclization/rearrangement of the resulting 9α-copalyl diphosphate or (-)-ent-copalyl diphosphate are carried out by proteins of the kaurene synthase like (KSL) type (see diterpene phytoalexins precursors biosynthesis) [PMID 17141283] to form the various olefins which give rise to the above mentioned diterpenoid phytoalexin subclasses. In contrast to microbes where gene clusters of co-regulated genes referred to as operons are a common feature in their genetic makeup [PMID 18216259] higher plants are rather known for the disparate distribution of unlinked genes in their genomes [PMID 19662496]. However, the discovery of physically linked groups of genes which are functionally connected and coregulated are an emerging theme in plant metabolism [PMID 20921179]. So far only a few of those gene clusters have been reported such as for the biosynthesis of benzoxazinoids in maize (see DIBOA-glucoside biosynthesis), the triterpenoids avenacins in oat (see avenacin A-1 biosynthesis, avenacin A-2 biosynthesis) and thalianol in Arabidopsis (see thalianol and derivatives biosynthesis) and the various diterpenoid phytoalexin classes in rice (this pathway, oryzalexin D and E biosynthesis, oryzalide A biosynthesis, phytocassanes biosynthesis, shared reactions) which originate from biosynthetic gene clusters on chromosome 2 and 4 [PMID 19662496]. According to their function as defense compounds against pathogen attacks the momilactones biosynthesis is inducible by various chemical and environmental factors such as the elicitors chitin oligosaccharide [PMID 19635799], cholate [PMID 18045629] and UV [PMID 17498837] and is also triggered by the plant hormone (-)-jasmonate [PMID 12226190]. Besides their role as phytoalexins momilactone A and momilactone B have been recognized as allelochemicals [PMID 15077625] involved in fending off the invasion of neighboring plants such as Lepidium sativum (cress) and Lactuca sativa (lettuce) [PMID 12809715, 12081533], Echinochloa crus-galli (barnyardgrass) [PMID 21758010] and Alisma plantago-aquatica (mad-dog weed, common water plantain). Momilactones have first been discovered in rice, characterized as growth inhibitors and structural elucidated and are one of the few natural diterpenoid phytoalexins for which a total synthesis in the laboratory has been achieved [PMID 12126415]. Although all of the diterpenoid phytoalexis observed in rice seem rather specific and appear to be restricted to the plant family Poaceae exceptions occur which indicate a broader distribution of these compounds within the realm of plants. Besides in rice momilactone A and momilactone B have been reported in the bryophytes, i.e. the moss Hypnum plumaeforme [PMID 18071239] where they are secreted in the environment proposed to act as phytoalexins and allelopathic agents to ensure pure and healthy colonies of the moss [PMID 19820317]. The occurrence of both mamilactones in the taxonomically distant moss has been discussed as a convergent or parallel evolution event reinforcing the defense system of the respective plants [PMID 21620514]. As observed in rice (-)-jasmonate also induces the biosynthesis of momilactones in Hypnum plumaeforme indicating that the formation of momilactones relates to biotic and abiotic stressors to which the moss might be exposed [PMID 19232772]. The momilactone A biosynthesis pathway and its reaction sequence is only partially known. The function of the cytochrome P450 dependend syn-pimaradiene oxidase (CYP99A3) catalyzing the formation of the momilactone intermediate (-)-9β-pimara-7,15-dien-19-oate has been determined, its encoding gene identified and the biochemistry of the reaction characterized. The observed transformation on C19 from a methyl to a carboxylic acid is one of the structural features of momilactone A [PMID 21175892] and the enzyme has been shown to be part of the momilactone biosynthetic gene cluster [PMID 17872948]. In order to complete the eponymous 19,6-γ-lactone ring of momilactone A the C6β-position must be hydroxylated which has been demonstrated with a multifunctional cytochrome P450 dependent 6-hydroxylase which utilized (-)-9β-pimara-7,15-diene yielding 6β-hydroxy-syn-pimaradiene [PMID 22215681]. However, it remains to be corroborated if this enzyme is involved at all and if so at what point of the biosynthetic sequence the 6β-hydroxylation occurs. The last step of the momilactone A formation is realized by the momilactone A synthase which catalyzes the ketonization of the hydroxyl group at C3 [PMID 17872948].

Reaction steps:
1. (-)-9β-pimara-7,15-diene + dioxygen + a reduced [NADPH-hemoprotein reductase] => (-)-9β-pimara-7,15-dien-19-ol + an oxidized [NADPH-hemoprotein reductase] + H2O (RXN-12880)
   enzyme: enzyme, encoded by Zm00001eb020060, Zm00001eb167060, Zm00001eb167130, Zm00001eb395340, Zm00001eb418340
2. (-)-9β-pimara-7,15-dien-19-ol + dioxygen + a reduced [NADPH-hemoprotein reductase] => (-)-9β-pimara-7,15-dien-19-al + an oxidized [NADPH-hemoprotein reductase] + 2 H2O (RXN-12881)
   enzyme: enzyme, encoded by Zm00001eb020060, Zm00001eb167060, Zm00001eb167130, Zm00001eb395340, Zm00001eb418340
3. (-)-9β-pimara-7,15-dien-19-al + dioxygen + a reduced [NADPH-hemoprotein reductase] => (-)-9β-pimara-7,15-dien-19-oate + an oxidized [NADPH-hemoprotein reductase] + H2O + H+ (RXN-12882)
   enzyme: enzyme, encoded by Zm00001eb020060, Zm00001eb167060, Zm00001eb167130, Zm00001eb395340, Zm00001eb418340
4. (-)-9β-pimara-7,15-dien-19-oate => 3β-hydroxy-9β-pimara-7,15-diene-19,6β-olide (RXN-15399)
   no enzyme is linked to this step in the database
5. (-)-9β-pimara-7,15-diene + a reduced [NADPH-hemoprotein reductase] + dioxygen => 6β-hydroxy-syn-pimaradiene + an oxidized [NADPH-hemoprotein reductase] + H2O (EC 1.14.14.-; RXN-15452)
   no enzyme is linked to this step in the database
6. 6β-hydroxy-syn-pimaradiene => 3β-hydroxy-9β-pimara-7,15-diene-19,6β-olide (RXN-15453)
   no enzyme is linked to this step in the database
7. 3β-hydroxy-9β-pimara-7,15-diene-19,6β-olide + NAD(P)+ => momilactone A + NAD(P)H + H+ (EC 1.1.1.295; RXN-9290)
   no enzyme is linked to this step in the database
   follows step 4

Genes (5): Zm00001eb020060, Zm00001eb167060, Zm00001eb167130, Zm00001eb395340, Zm00001eb418340
